Organism: Chryseobacterium taeanense. Proteins placed by automatic annotation (unreviewed entries).

Member: thymidylate synthase (EC 2.1.1.45). Genes: thyA (SAMN05421846_1103, A0A1G8LQ96)
  dUMP + (6R)-5,10-methylene-5,6,7,8-tetrahydrofolate = 7,8-dihydrofolate + dTMP [RHEA:12104]

Pathway: dTTP biosynthesis (pyrimidine metabolism) in Chryseobacterium taeanense.
